IMP biosynthesis via salvage pathway in Mycobacterium heidelbergense

Class: Purine metabolism. Proteins placed by automatic annotation (unreviewed entries).

Sub-pathway: IMP from hypoxanthine
Step 1 of 1: hypoxanthine phosphoribosyltransferase (EC 2.4.2.8). Genes: BST25_09440 (A0A1X0DQ41)
  GMP + diphosphate = guanine + 5-phospho-alpha-D-ribose 1-diphosphate [RHEA:25424]
  IMP + diphosphate = hypoxanthine + 5-phospho-alpha-D-ribose 1-diphosphate [RHEA:17973]
